Carbohydrate-active enzymes of one genome, by CAZy family (locus or protein name [GenBank protein]).
Glycoside Hydrolases (GH) in 31 proteins; GlycosylTransferases (GT) in 44 proteins; Polysaccharide Lyases (PL) in 4 proteins; Carbohydrate Esterases (CE) in 4 proteins; Auxiliary Activitys (AA) in 1 proteins; Carbohydrate-Binding Modules (CBM) in 12 proteins

GH3 (2): PADK2_17065 [AFM65692.1]; PADK2_09320 [AFM64153.1]
GH13 (3): PADK2_14905 [AFM65260.1]; PADK2_14855 [AFM65250.1]; PADK2_14910 [AFM65261.1]
GH17+GT2 (1): PADK2_19830 [AFM66237.1]
GH18+CBM12 (1): chitinase (PaChi;PADK2_13770) [AFM65035.1]
GH19 (1): PADK2_03100 [AFM62913.1]
GH23 (3): PADK2_09245 [AFM64138.1]; PADK2_05515 [AFM63396.1]; PADK2_10050 [AFM64297.1]
GH23+CBM50+CBM50+CBM50 (1): PADK2_16605 [AFM65600.1]
GH37 (1): PADK2_13190 (TreA) [AFM64919.1]
GH50 (1): PADK2_20455 [AFM66362.1]
GH73 (1): PADK2_20255 (FlgJ) [AFM66322.1]
GH77 (1): PADK2_14850 [AFM65249.1]
GH102 (1): PADK2_19530 [AFM66179.1]
GH103 (4): PADK2_23150 [AFM66893.1]; PADK2_19790 [AFM66229.1]; PADK2_04360 [AFM63165.1]; PADK2_04320 [AFM63157.1]
GH166+CE21 (1): PADK2_09015 [AFM64096.1]
GH186 (1): PADK2_26885 [AFM67640.1]
GHnc (5): PADK2_12070 [AFM64697.1]; PADK2_23955 [AFM67054.1]; PADK2_14115 [AFM65104.1]; PADK2_09540 [AFM64195.1]; PADK2_04325 [AFM63158.1]
GT1 (1): PADK2_06870 [AFM63667.1]
GT2 (12): PADK2_20020 [AFM66275.1]; PADK2_20635 [AFM66396.1]; PADK2_20225 [AFM66316.1]; PADK2_14100 [AFM65101.1]; PADK2_26495 [AFM67562.1]; PADK2_06600 [AFM63613.1]; PADK2_26880 [AFM67639.1]; PADK2_06660 [AFM63625.1]; PADK2_08580 [AFM64009.1]; PADK2_25575 [AFM67378.1]; PADK2_22110 (fragment) [AFM66687.1]; PADK2_22115 (short fragment) [AFM66688.1]
GT4 (13): PADK2_21495 [AFM66566.1]; PADK2_08595 [AFM64012.1]; PADK2_28990 [AFM68059.1]; PADK2_14080 [AFM65097.1]; PADK2_26545 [AFM67572.1]; PADK2_28980 [AFM68057.1]; PADK2_09040 [AFM64101.1]; PADK2_28985 [AFM68058.1]; PADK2_29020 [AFM68065.1]; PADK2_29025 [AFM68066.1]; PADK2_26515 [AFM67566.1]; PADK2_08235 [AFM63940.1]; PADK2_22465 (fragment) [AFM66756.1]
GT4+GT4 (1): PADK2_14085 [AFM65098.1]
GT5 (1): PADK2_14840 (GlgA) [AFM65247.1]
GT9 (2): PADK2_26555 [AFM67574.1]; PADK2_26550 [AFM67573.1]
GT19 (1): PADK2_06125 (LpxB) [AFM63518.1]
GT28 (1): PADK2_22990 (MurG) [AFM66861.1]
GT30 (1): PADK2_26435 [AFM67550.1]
GT35 (1): PADK2_14945 [AFM65268.1]
GT51 (3): PADK2_01900 (MtgA) [AFM62675.1]; PADK2_24965 [AFM67256.1]; PADK2_26720 [AFM67607.1]
GT83 (1): PADK2_06585 (ArnT) [AFM63610.1]
GT104 (1): PADK2_10115 [AFM64310.1]
GT119 (2): PADK2_22995 [AFM66862.1]; PADK2_04315 [AFM63156.1]
GT121 (1): PADK2_26490 [AFM67561.1]
GT126 (1): PADK2_08575 (fragment) [AFM64008.1]
PL5 (1): PADK2_06630 (AlgL) [AFM63619.1]
PL7 (2): PADK2_16760 [AFM65631.1]; PADK2_19810 [AFM66233.1]
PLnc (1): PADK2_08590 [AFM64011.1]
CE4 (1): PADK2_18135 [AFM65902.1]
CE9 (1): PADK2_05545 [AFM63402.1]
CE11 (1): PADK2_22960 (LpxC) [AFM66855.1]
AA10+CBM73 (1): PADK2_21445 [AFM66556.1]
CBM48+GH13 (3): PADK2_14865 [AFM65252.1]; PADK2_14845 [AFM65248.1]; PADK2_14900 [AFM65259.1]
CBM50 (4): PADK2_00100 [AFM62315.1]; PADK2_27400 [AFM67743.1]; PADK2_26110 [AFM67485.1]; PADK2_26225 [AFM67508.1]
CBMnc+CBM22 (1): PADK2_10515 [AFM64390.1]

Name of this entry: Pseudomonas aeruginosa DK2.